One subsystem of EMBL GEMs Sphingomonas hankookensis CN3, a genome-scale metabolic model of Sphingomonas hankookensis CN3: 7 reactions and 9 genes.
The model file names no subsystems; reactions are grouped by the subsystem or pathway that their identifiers have in BiGG, VMH, KEGG or MetaCyc, so a group may be only a fragment of its pathway.

1. Glycerate kinase, EC 2.7.1.31
   ATP + (R)-Glycerate -> D-Glycerate 2-phosphate + ADP + H+  (cytosol)

2. Phosphoglycerate dehydrogenase, EC 1.1.1.95
   3-Phospho-D-glycerate + NAD+ -> 3-Phosphohydroxypyruvate + H+ + NADH  (cytosol)
   Genes: WP_066692700.1 or WP_066694215.1

3. Phosphoserine transaminase, EC 2.6.1.52
   3-Phosphohydroxypyruvate + L-Glutamate -> 2-Oxoglutarate + O-Phospho-L-serine  (cytosol)
   Genes: WP_066692697.1

4. Phosphoserine phosphatase (L-serine), EC 3.1.3.3
   H2O + O-Phospho-L-serine -> Phosphate + L-Serine  (cytosol)
   Genes: WP_066689824.1 or WP_084401625.1

5. Glycine hydroxymethyltransferase, reversible, EC 2.1.2.1
   L-Serine + 5,6,7,8-Tetrahydrofolate <-> Glycine + H2O + 5,10-Methylenetetrahydrofolate  (cytosol)
   Genes: WP_066688792.1

6. Glycine C-acetyltransferase, EC 2.3.1.37
   Acetyl-CoA + Glycine <-> L-2-Amino-3-oxobutanoate + CoA  (cytosol)
   Genes: WP_084401756.1

7. L-serine deaminase, EC 4.3.1.19
   L-Serine -> Ammonium + Pyruvate  (cytosol)
   Genes: WP_066690954.1 or WP_066694593.1

Subsystem: Glycine and Serine Metabolism